One subsystem of phaeogem Pelvetia canaliculata, a genome-scale metabolic model of Pelvetia canaliculata: 4 reactions and 14 genes.

1. ATP:selenide, water phosphotransferase
   H2O + selenide + ATP → selenophosphate + phosphate + AMP  (cytosol)
   Genes: P_canaliculata_contig7777_21453_1

2. MMPSepSecS
   an O-phospho-L-seryl-[tRNASec] + selenophosphate + H2O → an L-selenocysteinyl-[tRNAsec] + 2 phosphate  (cytosol)
   Genes: P_canaliculata_contig30603_13668_1

3. RXN0-2161
   a tRNAsec + ATP + L-serine → an L-seryl-[tRNAsec] + diphosphate + AMP  (cytosol)
   Genes: (P_canaliculata_contig5682_18713_1) or (P_canaliculata_contig2723_12615_1) or (P_canaliculata_contig9422_23436_1) or (P_canaliculata_contig22806_11113_1) or (P_canaliculata_contig1648_7928_1) or (P_canaliculata_contig14636_5872_1) or (P_canaliculata_contig3661_15092_1) or (P_canaliculata_contig4632_17049_1) or (P_canaliculata_contig44_16605_1) or (P_canaliculata_contig27873_12856_1)

4. ATP:L-seryl-tRNASec O-phosphotransferase
   an L-seryl-[tRNAsec] + ATP ⇌ an O-phospho-L-seryl-[tRNASec] + ADP + H+  (cytosol)
   Genes: (P_canaliculata_contig4706_17206_1) or (P_canaliculata_contig21903_10792_1)

Genes: P_canaliculata_contig7777_21453_1, P_canaliculata_contig4706_17206_1, P_canaliculata_contig21903_10792_1, P_canaliculata_contig30603_13668_1, P_canaliculata_contig5682_18713_1, P_canaliculata_contig2723_12615_1, P_canaliculata_contig9422_23436_1, P_canaliculata_contig22806_11113_1, P_canaliculata_contig1648_7928_1, P_canaliculata_contig14636_5872_1, P_canaliculata_contig3661_15092_1, P_canaliculata_contig4632_17049_1, P_canaliculata_contig44_16605_1, P_canaliculata_contig27873_12856_1

Subsystem: L-selenocysteine biosynthesis II (archaea and eukaryotes)